A KEGG organism pathway
Organism: Brevundimonas naejangsanensis (Prokaryotes > Bacteria > Alphaproteobacteria > Brevundimonas)
Projected from a reference pathway through KEGG orthologs, so not all of it need apply to this organism.

Reactions
  L-Selenocysteine => L-Alanine + Hydrogen selenide. L-Selenocysteine + Reduced acceptor <=> Hydrogen selenide + L-Alanine + Acceptor (R03599, EC 4.4.1.16). Catalysed by cysteine desulfurase / selenocysteine lyase: DA69_05125.
  Selenate => Adenylyl selenate. ATP + Selenate <=> Diphosphate + Adenylyl selenate (R04929, EC 2.7.7.4). Catalysed by bifunctional enzyme CysN/CysC: DA69_00135; sulfate adenylyltransferase subunit 2: DA69_00140.
  Se-Methyl-L-selenocysteine => Methaneselenol. Se-Methyl-L-selenocysteine + H2O <=> Pyruvate + Ammonia + Methaneselenol (R09366, EC 4.4.1.1). Catalysed by cystathionine gamma-lyase: DA69_02715.
  L-Selenocysteine => L-Selenocystathionine. O-Phosphorylhomoserine + L-Selenocysteine <=> L-Selenocystathionine + Orthophosphate (R04944, EC 2.5.1.48). Catalysed by cystathionine gamma-synthase: DA69_09045.
  Selenohomocysteine => L-Selenomethionine. Selenohomocysteine + 5-Methyltetrahydropteroyltri-L-glutamate <=> L-Selenomethionine + Tetrahydropteroyltri-L-glutamate (R09365, EC 2.1.1.13). Catalysed by 5-methyltetrahydrofolate--homocysteine methyltransferase: DA69_03490, DA69_03495.
  L-Selenomethionine => Methaneselenol. L-Selenomethionine + H2O <=> Methaneselenol + Ammonia + 2-Oxobutanoate (R04770, EC 4.4.1.1, 4.4.1.11). Catalysed by cystathionine gamma-lyase: DA69_02715; methionine-gamma-lyase: DA69_13080.
  L-Selenomethionine => Selenomethionyl-tRNA(Met). ATP + L-Selenomethionine + tRNA(Met) <=> AMP + Diphosphate + Selenomethionyl-tRNA(Met) (R04773, EC 6.1.1.10). Catalysed by methionyl-tRNA synthetase: DA69_07775.
  L-Selenocysteine => L-Selenocystathionine. O-Succinyl-L-homoserine + L-Selenocysteine <=> L-Selenocystathionine + Succinate (R04946, EC 2.5.1.48). Catalysed by cystathionine gamma-synthase: DA69_09045.
  Selenite => Hydrogen selenide. Hydrogen selenide + 3 NADP+ + 3 H2O <=> Selenite + 3 NADPH + 5 H+ (R03596, EC 1.8.1.9). Catalysed by thioredoxin reductase (NADPH): DA69_10040, DA69_04145.
  Methylselenic acid => Methaneselenol. 2 NADPH + 2 H+ + Methylselenic acid <=> 2 NADP+ + 2 H2O + Methaneselenol (R09372, EC 1.8.1.9). Catalysed by thioredoxin reductase (NADPH): DA69_10040, DA69_04145.

Name of this pathway: Selenocompound metabolism - Brevundimonas naejangsanensis
KEGG pathway bne00450
Class: Metabolism > Metabolism of other amino acids
